Oxidative phosphorylation in Photobacterium halotolerans

Class: Energy metabolism. Proteins placed by automatic annotation (unreviewed entries).

Member: cytochrome-c oxidase (EC 7.1.1.9). Genes: KY46_17540 (A0A0F5V8X7), KY46_16710 (A0A0F5V9F5), KY46_09620 (A0A0F5VDE7)
  4 Fe(II)-[cytochrome c] + O2 + 8 H(+)(in) = 4 Fe(III)-[cytochrome c] + 2 H2O + 4 H(+)(out) [RHEA:11436]
Other members. Genes: KY46_17555 (A0A0F5V9Z7)
